Organism: Neoaquamicrobium microcysteis. Proteins placed by automatic annotation (unreviewed entries).

Sub-pathway: 5-aminolevulinate from glycine
Step 1 of 1: 5-aminolevulinate synthase (EC 2.3.1.37). Genes: hemA (FY036_21070, A0A5D4GMX5), hemA (FY036_06000, A0A5D4H177)
  succinyl-CoA + glycine + H(+) = 5-aminolevulinate + CO2 + CoA [RHEA:12921]

Sub-pathway: coproporphyrinogen-III from 5-aminolevulinate
Step 1 of 4: porphobilinogen synthase (EC 4.2.1.24). Genes: hemB (FY036_15370, A0A5D4GWC7)
  2 5-aminolevulinate = porphobilinogen + 2 H2O + H(+) [RHEA:24064]
Step 2 of 4: hydroxymethylbilane synthase (EC 2.5.1.61). Genes: hemC (FY036_05915, A0A5D4H077)
  4 porphobilinogen + H2O = hydroxymethylbilane + 4 NH4(+) [RHEA:13185]
Step 3 of 4: uroporphyrinogen-III synthase (EC 4.2.1.75). Genes: FY036_05910 (A0A5D4H0E9)
  hydroxymethylbilane = uroporphyrinogen III + H2O [RHEA:18965]
Step 4 of 4: uroporphyrinogen decarboxylase (EC 4.1.1.37). Genes: hemE (FY036_14270, A0A5D4GU40)
  uroporphyrinogen III + 4 H(+) = coproporphyrinogen III + 4 CO2 [RHEA:19865]

Sub-pathway: protoporphyrinogen-IX from coproporphyrinogen-III (AdoMet route)
Step 1 of 1: coproporphyrinogen dehydrogenase (EC 1.3.98.3). Genes: hemN (FY036_06085, A0A5D4H0B0)
  coproporphyrinogen III + 2 S-adenosyl-L-methionine = protoporphyrinogen IX + 2 5'-deoxyadenosine + 2 L-methionine + 2 CO2 [RHEA:15425]

Sub-pathway: protoporphyrinogen-IX from coproporphyrinogen-III (O2 route)
Step 1 of 1: coproporphyrinogen oxidase (EC 1.3.3.3). Genes: hemF (FY036_18855, A0A5D4GPK0)
  coproporphyrinogen III + O2 + 2 H(+) = protoporphyrinogen IX + 2 CO2 + 2 H2O [RHEA:18257]

Sub-pathway: protoporphyrin-IX from protoporphyrinogen-IX
Step 1 of 1. Genes: FY036_18385 (A0A5D4GQP6), hemJ (FY036_14265, A0A5D4GTQ3)
  protoporphyrinogen IX + 3 A = protoporphyrin IX + 3 AH2 [RHEA:62000]

Pathway: protoporphyrin-IX biosynthesis (porphyrin-containing compound metabolism) in Neoaquamicrobium microcysteis.
